Organism: Tenacibaculum singaporense. Proteins placed by automatic annotation (unreviewed entries).

Sub-pathway: 1-deoxy-D-xylulose 5-phosphate from D-glyceraldehyde 3-phosphate and pyruvate
Step 1 of 1: 1-deoxy-D-xylulose-5-phosphate synthase (EC 2.2.1.7). Genes: dxs (D6T69_03285, A0A3Q8RQC1)
  D-glyceraldehyde 3-phosphate + pyruvate + H(+) = 1-deoxy-D-xylulose 5-phosphate + CO2 [RHEA:12605]

Pathway: 1-deoxy-D-xylulose 5-phosphate biosynthesis (metabolic intermediate biosynthesis) in Tenacibaculum singaporense.
